Organism: Cucumis sativus L.
Source: MapMan bin assignment (PLAZA 5.0)

Genes assigned to this bin (1):
- CsaV3_1G014440

MapMan bin: Vesicle trafficking > post-Golgi trafficking > vesicle tethering > GARP/EARP complexes > EARP-specific component Syndetin-like
Identifier: 22.3.4.8.5
Parent bin: Vesicle trafficking > post-Golgi trafficking > vesicle tethering > GARP/EARP complexes
